Biosynthesis of various siderophores - Chromohalobacter canadensis
KEGG pathway ccag00975
Organism: Chromohalobacter canadensis (Prokaryotes > Bacteria > other Gammaproteobacteria > Chromohalobacter)
The steps and any description are KEGG's general ones. This genome's genes are matched to them by orthology.
Only part of this genome's gene assignments is listed here.
Class: Metabolism > Biosynthesis of other secondary metabolites

[Reactions]
* 2-[(2-Aminoethylcarbamoyl)methyl]-2-hydroxybutanedioate => 2-[(L-Alanin-3-ylcarbamoyl)methyl]-3-(2-aminoethylcarbamoyl)-2-hydroxypropanoate. ATP + 2-[(2-Aminoethylcarbamoyl)methyl]-2-hydroxybutanedioate + L-2,3-Diaminopropanoate <=> AMP + Diphosphate + 2-[(L-Alanin-3-ylcarbamoyl)methyl]-3-(2-aminoethylcarbamoyl)-2-hydroxypropanoate (R12311, EC 6.3.2.55). Catalysed by 2-[(L-alanin-3-ylcarbamoyl)methyl]-3-(2-aminoethylcarbamoyl)-2-hydroxypropanoate/diaminobutyryl-citryl-ethanolamine synthase: SR908_12755.
* Links L-Aspartate 4-semialdehyde and L-2,4-Diaminobutanoate. L-Glutamate + L-Aspartate 4-semialdehyde <=> 2-Oxoglutarate + L-2,4-Diaminobutanoate (R06977, EC 2.6.1.76). Catalysed by diaminobutyrate-2-oxoglutarate transaminase: ectB (SR908_00270).

[Other genes on the map]
* SR908_12765: IucA/IucC family protein [K23375; EC 6.3.2.56, 6.3.2.-]

[Modules complete in this genome]
* Achromobactin biosynthesis, serine + citrate => achromobactin (M01058)
